Organism: Muribaculum intestinale. Proteins placed by automatic annotation (unreviewed entries).

Member: glycine hydroxymethyltransferase (EC 2.1.2.1). Genes: glyA (A4V02_11485, A0A1B1SBR6)
  (6R)-5,10-methylene-5,6,7,8-tetrahydrofolate + glycine + H2O = (6S)-5,6,7,8-tetrahydrofolate + L-serine [RHEA:15481]
Member: methylenetetrahydrofolate reductase (NADH) (EC 1.5.1.54); methylenetetrahydrofolate reductase [NAD(P)H] (EC 1.5.1.20). Genes: A4V02_07130 (A0A1B1S9P2)
  (6S)-5-methyl-5,6,7,8-tetrahydrofolate + NAD(+) = (6R)-5,10-methylene-5,6,7,8-tetrahydrofolate + NADH + H(+) [RHEA:19821]
Member: methylenetetrahydrofolate dehydrogenase (NADP(+)) (EC 1.5.1.5); methenyltetrahydrofolate cyclohydrolase (EC 3.5.4.9). Genes: folD (A4V02_05905, A0A1B1S924)
  (6R)-5,10-methylene-5,6,7,8-tetrahydrofolate + NADP(+) = (6R)-5,10-methenyltetrahydrofolate + NADPH [RHEA:22812]
  (6R)-5,10-methenyltetrahydrofolate + H2O = (6R)-10-formyltetrahydrofolate + H(+) [RHEA:23700]

Pathway: tetrahydrofolate interconversion (one-carbon metabolism) in Muribaculum intestinale.
